Thiamine biosynthesis in Candidatus Heimdallarchaeum endolithica

Genome GCA_021513715.1 (Asgardarchaeota); 4 of 11 orthologous groups present.

- ThiI, Adenylyl- and sulfurtransferase ThiI (COG0301; EC 2.8.1.4): K9W46_05860 (UJG44703.1, 208 aa), K9W46_11825 (UJG43049.1, 311 aa)
  [ThiI sulfur-carrier protein]-S-sulfanyl-L-cysteine + a uridine in tRNA + 2 reduced [2Fe-2S]-[ferredoxin] + ATP + H(+) = [ThiI sulfur-carrier protein]-L-cysteine + a 4-thiouridine in tRNA + 2 oxidized [2Fe-2S]-[ferredoxin] + AMP + diphosphate
- ThiH, 2-iminoacetate synthase ThiH (COG1060; EC 4.1.99.19): K9W46_11505 (UJG42989.1, 352 aa), K9W46_11510 (UJG42990.1, 375 aa)
  L-tyrosine + S-adenosyl-L-methionine + NADPH = 2-iminoacetate + 4-methylphenol + 5'-deoxyadenosine + L-methionine + NADP(+)
- ThiL, Thiamine monophosphate kinase (COG0611; EC 2.7.4.16): K9W46_10485 (UJG42798.1, 334 aa)
  thiamine phosphate + ATP = thiamine diphosphate + ADP
- ThiR, Thiamin biosynthesis enzyme, contains thiamin monophosphate synthase domain (COG1992): K9W46_03070 (UJG44170.1, 305 aa)
Not found in this genome: ThiC (COG0422), ThiD (COG0351), ThiS (COG2104), ThiE (COG0352), ThiG (COG2022), ThiM (COG2145), ThiN (COG1564)
